Organism: Vaccinium macrocarpon
Source: MapMan bin assignment (PLAZA 5.0)

Genes assigned to this bin (1):
- vmacro20063

MapMan bin: Cell cycle organisation > DNA replication > initiation > MCM8-9 auxiliary complex > component MCM8
Identifier: 13.2.2.2.1
Parent bin: Cell cycle organisation > DNA replication > initiation > MCM8-9 auxiliary complex
